# RNA processing > mRNA silencing > miRNA pathway > miRNA biogenesis > regulatory protein (DRB2)

Organism: Lotus japonicus
Source: MapMan bin assignment (MapMan store resource 543)

Genes assigned to this bin (3):
- lotjagi3g1v0163200
- lotjagi2g1v0359400
- lotjagi1g1v0777500

Identifier: 16.5.2.1.2
Parent bin: RNA processing > mRNA silencing > miRNA pathway > miRNA biogenesis
